Photosynthesis > photophosphorylation > cytochrome b6/f complex > assembly
Daucus carota, MapMan bin assignment (PLAZA 5.0)

Identifier: 1.1.2.9
Parent bin: Photosynthesis > photophosphorylation > cytochrome b6/f complex
Child terms with annotated genes: Photosynthesis > photophosphorylation > cytochrome b6/f complex > assembly > CCB cytochrome b6 maturation system (system IV) (3); Photosynthesis > photophosphorylation > cytochrome b6/f complex > assembly > CCS cytochrome f/c6 maturation system (system II) (3); Photosynthesis > photophosphorylation > cytochrome b6/f complex > assembly > assembly factor (HCF153) (1); Photosynthesis > photophosphorylation > cytochrome b6/f complex > assembly > assembly factor (HCF222) (1); Photosynthesis > photophosphorylation > cytochrome b6/f complex > assembly > assembly factor (DAC) (1)

Photosynthesis > photophosphorylation > cytochrome b6/f complex > assembly > CCB cytochrome b6 maturation system (system IV) (3):
- DCAR_014466
- DCAR_009351
- DCAR_023442

Photosynthesis > photophosphorylation > cytochrome b6/f complex > assembly > CCS cytochrome f/c6 maturation system (system II) (3):
DCAR_022094, DCAR_008702, DCAR_032535

Photosynthesis > photophosphorylation > cytochrome b6/f complex > assembly > assembly factor (HCF153) (1):
- DCAR_009211

Photosynthesis > photophosphorylation > cytochrome b6/f complex > assembly > assembly factor (HCF222) (1):
DCAR_003124

Photosynthesis > photophosphorylation > cytochrome b6/f complex > assembly > assembly factor (DAC) (1):
- DCAR_014390
